A KEGG organism pathway
Organism: Loktanella salsilacus (Prokaryotes > Bacteria > Alphaproteobacteria > Loktanella)
Genes are placed on KEGG's reference pathway by orthology. The organism may not use every step.

[Genes]
* KBK07_17490: beta-N-acetylhexosaminidase [K12373; EC 3.2.1.52]
* KBK07_14425: glycoside hydrolase family 2 protein [K01192; EC 3.2.1.25]

Name of this pathway: Other glycan degradation - Loktanella salsilacus
KEGG pathway lsal00511
Class: Metabolism > Glycan biosynthesis and metabolism
